DTTP biosynthesis in Halothiobacillus diazotrophicus

Class: Pyrimidine metabolism. Proteins placed by automatic annotation (unreviewed entries).

Member: thymidylate synthase (EC 2.1.1.45). Genes: thyA (A9404_06385, A0A191ZGS2)
  dUMP + (6R)-5,10-methylene-5,6,7,8-tetrahydrofolate = 7,8-dihydrofolate + dTMP [RHEA:12104]
